MapMan bin: Protein modification > targeting peptide maturation > mitochondrion > MPP mitochondrial signal peptidase heterodimer > subunit alpha
Species: Cenchrus purpureus
Database: MapMan bin assignment (PLAZA 5.0)
Identifier: 18.11.2.2.1
Parent bin: Protein modification > targeting peptide maturation > mitochondrion > MPP mitochondrial signal peptidase heterodimer

Genes assigned to this bin (11):
- GWHGAORA044742
- GWHGAORA003644
- GWHGAORA041001
- GWHGAORA031656
- GWHGAORA046367
- GWHGAORA038591
- GWHGAORA003631
- GWHGAORA029990
- GWHGAORA033942
- GWHGAORA038610
- GWHGAORA029950
